L-alanine degradation via transaminase pathway in Bimuria novae-zelandiae CBS 107.79

Class: Amino-acid degradation. Proteins placed by automatic annotation (unreviewed entries).

Other members. Genes: BU23DRAFT_490455 (A0A6A5UQF2)
